Organism: Prosthecodimorpha hirschii. Proteins placed by automatic annotation (unreviewed entries).

Member: glucosamine-1-phosphate N-acetyltransferase (EC 2.3.1.157); UDP-N-acetylglucosamine diphosphorylase (EC 2.7.7.23). Genes: glmU (ABB55_26895, A0A0P6W8D6)
  alpha-D-glucosamine 1-phosphate + acetyl-CoA = N-acetyl-alpha-D-glucosamine 1-phosphate + CoA + H(+) [RHEA:13725]
  N-acetyl-alpha-D-glucosamine 1-phosphate + UTP + H(+) = UDP-N-acetyl-alpha-D-glucosamine + diphosphate [RHEA:13509]
Member: UDP-3-O-(3-hydroxymyristoyl)glucosamine N-acyltransferase (EC 2.3.1.191). Genes: lpxD (ABB55_25780, A0A0P6VVZ5)
  a UDP-3-O-[(3R)-3-hydroxyacyl]-alpha-D-glucosamine + a (3R)-hydroxyacyl-[ACP] = a UDP-2-N,3-O-bis[(3R)-3-hydroxyacyl]-alpha-D-glucosamine + holo-[ACP] + H(+) [RHEA:53836]

Pathway: LPS lipid A biosynthesis (bacterial outer membrane biogenesis) in Prosthecodimorpha hirschii.
